Pathway: Inositol phosphate metabolism - Breznakiella homolactica
KEGG pathway bhc00562
Organism: Breznakiella homolactica (Prokaryotes > Bacteria > Spirochaetota > Breznakiella)
The steps and any description are KEGG's general ones. This genome's genes are matched to them by orthology.
Class: Metabolism > Carbohydrate metabolism

## Reactions
myo-Inositol <=> 2,4,6/3,5-Pentahydroxycyclohexanone. myo-Inositol + NAD+ <=> 2,4,6/3,5-Pentahydroxycyclohexanone + NADH + H+ (R01183, EC 1.1.1.18). Catalysed by myo-inositol 2-dehydrogenase / D-chiro-inositol 1-dehydrogenase: iolG (JFL75_19785).
2,4,6/3,5-Pentahydroxycyclohexanone <=> 3D-3,5/4-Trihydroxycyclohexane-1,2-dione. 2,4,6/3,5-Pentahydroxycyclohexanone <=> 3D-3,5/4-Trihydroxycyclohexane-1,2-dione + H2O (R02782, EC 4.2.1.44). Catalysed by inosose dehydratase: JFL75_19740, iolE (JFL75_19800), JFL75_00145.
3D-3,5/4-Trihydroxycyclohexane-1,2-dione => 5-Deoxy-D-glucuronate. 3D-3,5/4-Trihydroxycyclohexane-1,2-dione + H2O <=> 5-Deoxy-D-glucuronate (R08603, EC 3.7.1.22). Catalysed by 3D-(3,5/4)-trihydroxycyclohexane-1,2-dione acylhydrolase (decyclizing): iolD (JFL75_19795).
5-Deoxy-D-glucuronate <=> 2-Deoxy-5-keto-D-gluconic acid (R08503, EC 5.3.1.30). Catalysed by 5-deoxy-glucuronate isomerase: JFL75_19790.
Glycerone phosphate => D-Glyceraldehyde 3-phosphate. D-Glyceraldehyde 3-phosphate <=> Glycerone phosphate (R01015, EC 5.3.1.1). Catalysed by triosephosphate isomerase (TIM): tpiA (JFL75_10030).
1D-chiro-Inositol <=> 1-Keto-D-chiro-inositol. 1D-chiro-Inositol + NAD+ <=> 1-Keto-D-chiro-inositol + NADH + H+ (R09951, EC 1.1.1.369). Catalysed by myo-inositol 2-dehydrogenase / D-chiro-inositol 1-dehydrogenase: iolG.

## Other genes on the map
JFL75_10025: phosphoglycerate kinase [K00927; EC 2.7.2.3]
